fatty acid beta-oxidation II (peroxisome) in Achromobacter ruhlandii
Subsystem of 72557.38 (emmamglass/ProbioticsAndWomensHealth), a genome-scale metabolic model of Achromobacter ruhlandii. It holds 3 reactions and 20 genes.
The model file names no subsystems; reactions are grouped by the subsystem or pathway that their identifiers have in BiGG, VMH, KEGG or MetaCyc, so a group may be only a fragment of its pathway.
Identifiers like hyn:F9K07_22795 are KEGG genes, often of other species, which seem to stand in for this genome's matching genes.

1. Acyl-Coa Oxidase, EC 1.3.3.6
   Myristoyl-CoA + O2 → H2O2 + (2E)-Tetradecenoyl-CoA  (cytosol)
   Genes: hyn:F9K07_22795 or adt:APT56_21345 or aol:S58_21410 or adt:APT56_12170 or adt:APT56_03075 or rme:Rmet_5357 or boz:DBV39_08730 or fil:BN1229_v1_0112 or adt:APT56_20005 or adt:APT56_04915 or chel:AL346_13345 or axo:NH44784_012701 or adt:APT56_14855 or adt:APT56_07450 or rop:ROP_26640

2. Acyl-Coa Oxidase, EC 1.3.3.6
   O2 + Palmitoyl-CoA → H2O2 + (2E)-Hexadecenoyl-CoA  (cytosol)
   Genes: hyn:F9K07_22795 or adt:APT56_21345 or aol:S58_21410 or adt:APT56_12170 or adt:APT56_03075 or rme:Rmet_5357 or boz:DBV39_08730 or fil:BN1229_v1_0112 or adt:APT56_20005 or adt:APT56_04915 or chel:AL346_13345 or axo:NH44784_012701 or adt:APT56_14855 or adt:APT56_07450 or rop:ROP_26640

3. Acyl-Coa Oxidase, EC 1.3.3.6
   Hexanoyl-CoA + O2 → H2O2 + (2E)-Hexenoyl-CoA  (cytosol)
   Genes: hyn:F9K07_22795 or adt:APT56_21345 or bmb:BruAb1_1314 or aol:S58_21410 or adt:APT56_12170 or adt:APT56_03075 or rme:Rmet_5357 or boz:DBV39_08730 or fil:BN1229_v1_0112 or adt:APT56_20005 or fnu:FN1424 or adt:APT56_04915 or pmk:MDS_2682 or chel:AL346_13345 or reh:H16_B0752 or axo:NH44784_044311 or axo:NH44784_012701 or adt:APT56_14855 or adt:APT56_07450 or rop:ROP_26640